MapMan bin: Nucleotide metabolism > purines > ribonucleotide (RN) anabolism > glycinamide RN synthetase (GARS)
Species: Solanum tuberosum
Database: MapMan bin assignment (PLAZA 5.0)
Identifier: 6.1.1.2
Parent bin: Nucleotide metabolism > purines > ribonucleotide (RN) anabolism

Genes assigned to this bin (1):
- LOC102587923 (phosphoribosylamine--glycine ligase)
